One subsystem of EMBL GEMs Desulfobulbus elongatus DSM 2908, a genome-scale metabolic model of Desulfobulbus elongatus DSM 2908: 3 reactions and 3 genes.
The model file names no subsystems; reactions are grouped by the subsystem or pathway that their identifiers have in BiGG, VMH, KEGG or MetaCyc, so a group may be only a fragment of its pathway.

1. Adenylate kinase (Inorganic triphosphate), EC 2.7.4.3
   AMP + Inorganic triphosphate <-> ADP + Diphosphate  (cytosol)
   Genes: WP_028318853.1

2. CMP deaminase, EC 3.5.4.12
   CMP + H+ + H2O -> Ammonium + UMP  (cytosol)
   Genes: WP_028317716.1

3. CTP synthase  NH3, EC 6.3.4.2
   ATP + Ammonium + UTP -> ADP + CTP + 2 H+ + Phosphate  (cytosol)
   Genes: WP_028317522.1

Genes: WP_028318853.1, WP_028317716.1, WP_028317522.1

Subsystem: Nucleotide Metabolism